AA15G00071 targets
Aethionema arabicum, PlantRegMap

Method: promoter motif matches that lie in conserved elements or pass the FunTFBS conservation filter

Targets with a functional binding site (FunTFBS) (66):
AA9G00132, AA10G00190, AA477G00001, AA19G00316, AA93G00041, AA26G00783, AA31G00198, AA1G00008, AA36G00039, AA53G00222, AA33G00147, AA27G00214, AA40G00049, AA2G00030, AA10G00474, AA16G00026, AA31G00556, AA40G00559, AA32G01177, AA13G00072, AA5G00154, AA112G00012, AA5G00143, AA169G00004, AA208G00008,
AA131G00005, AA44G00441, AA1098G00002, AA10G00222, AA65G00113, AA55G00037, AA57G00328, AA93G00042, AA93G00231, AA96G00068, AA32G00344, AA21G00072, AA17G00044, AA61G00403, AA6G00213, AA15G00202, AA8G00126, AA37G00034, AA32G00792, AA10G00197, AA32G01010, AA30G00364, AA33G00236, AA3G00159, AA118G00038,
AA26G00039, AA10G00235, AA57G00127, AA40G00329, AA38G00049, AA26G00234, AA26G00536, AA44G00048, AA10G00309, AA10G00439, AA19G00102, AA17G00091, AA46G00070, AA57G00292, AA39G00271, AA79G00020

Targets with a motif in a conserved element (156):
AA15G00116, AA30G00317, AA93G00096, AA26G00218, AA40G00227, AA40G00286, AA32G01184, AA32G00986, AA57G00473, AA45G00005, AA120G00005, AA33G00076, AA26G00560, AA40G00606, AA32G00030, AA56G00011, AA32G00689, AA163G00003, AA54G00430, AA973G00002, AA26G00385, AA44G00583, AA18G00084, AA36G00036, AA44G00670,
AA2G00177, AA40G00585, AA150G00002, AA90G00053, AA5G00004, AA5G00101, AA87G00256, AA53G00632, AA15G00118, AA40G00009, AA9G00205, AA30G00126, AA31G00690, AA31G00617, AA6G00021, AA19G00461, AA38G00094, AA120G00011, AA8G00312, AA23G00029, AA39G00458, AA21G00473, AA26G00294, AA38G00008, AA53G00554,
AA31G00275, AA33G00079, AA98G00017, AA16G00031, AA31G00716, AA87G00280, AA97G00032, AA212G00001, AA32G00688, AA25G00018, AA30G00299, AA53G00265, AA32G00687, AA12G00151, AA53G00264, AA39G00465, AA44G00136, AA12G00011, AA8G00296, AA75G00009, AA102G00284, AA7G00083, AA30G00086, AA25G00149, AA33G00329,
AA166G00006, AA53G00660, AA53G00800, AA40G00320, AA33G00295, AA53G01338, AA467G00001, AA44G00611, AA87G00097, AA343G00007, AA123G00035, AA29G00321, AA4G00246, AA32G00690, AA46G00168, AA44G00218, AA23G00077, AA123G00032, AA40G00441, AA313G00001, AA23G00011, AA42G00053, AA53G00521, AA53G00292, AA53G01054,
AA172G00004, AA32G01095, AA3G00062, AA19G00088, AA42G00019, AA9G00163, AA123G00030, AA28G00005, AA103G00017, AA19G00214, AA32G00788, AA19G00343, AA61G00596, AA7G00114, AA20G00021, AA412G00001, AA50G00041, AA65G00204, AA973G00001, AA15G00165, AA211G00003, AA26G00465, AA26G00689, AA53G00457, AA13G00131,
AA53G00298, AA24G00005, AA140G00015, AA26G00026, AA361G00005, AA35G00008, AA87G00166, AA19G00361, AA13G00003, AA36G00030, AA32G00483, AA4G00269, AA22G00069, AA33G00195, AA61G00249, AA40G00408, AA31G00470, AA62G00069, AA31G00074, AA4G00068, AA124G00017, AA19G00273, AA33G00273, AA123G00031, AA21G00428,
AA32G00787, AA26G00725, AA39G00185, AA61G00515, AA123G00033, AA221G00009
